# Methane metabolism - Herbaspirillum hiltneri
KEGG pathway hht00680
Organism: Herbaspirillum hiltneri (Prokaryotes > Bacteria > Betaproteobacteria > Herbaspirillum)
The steps and any description are KEGG's general ones. This genome's genes are matched to them by orthology.
Class: Metabolism > Energy metabolism

Methane is metabolized principally by methanotrophs and methanogens in the global carbon cycle. Methanotrophs consume methane as the only source of carbon, while methanogens produce methane as a metabolic byproduct. Methylotrophs, which are microorganisms that can obtain energy for growth by oxidizing one-carbon compounds, such as methanol and methane, are situated between methanotrophs and methanogens. Methanogens can obtain energy for growth by converting a limited number of substrates to methane under anaerobic conditions. Three types of methanogenic pathways are known: CO2 to methane, methanol to methane, and acetate to methane. Methanogens use 2-mercaptoethanesulfonate (CoM; coenzyme M) as the terminal methyl carrier in methanogenesis and have four enzymes for CoM biosynthesis. Coenzyme B-Coenzyme M heterodisulfide reductase (Hdr), requiring for the final reaction steps of methanogenic pathway, is divided into two types: cytoplasmic HdrABC in most methanogens and membrane-bound HdrED in Methanosarcina species. In methanotrophs and methyltrophs methane is oxidized to form formaldehyde, which is at the diverging point for further oxidation to CO2 for energy source and assimilation for biosynthesis. There are three pathways that convert formaldehyde to C2 or C3 compounds: serine pathway, ribulose monophosphate pathway, and xylulose monophosphate pathway. The first two pathways are found in prokaryotes and the third is found in yeast. As a special case of methylotrophs, various amines can be used as carbon sources in trimethylamine metabolism.

Serine biosynthesis, glycerate-3P => serine (module M00020, complete in this genome)
(1) 3-Phospho-D-glycerate => 3-Phosphonooxypyruvate. 3-Phospho-D-glycerate + NAD+ <=> 3-Phosphonooxypyruvate + NADH + H+ (R01513, EC 1.1.1.95). Catalysed by D-3-phosphoglycerate dehydrogenase / 2-oxoglutarate reductase: F506_02765, F506_02840.
(2) 3-Phosphonooxypyruvate => O-Phospho-L-serine. O-Phospho-L-serine + 2-Oxoglutarate <=> 3-Phosphonooxypyruvate + L-Glutamate (R04173, EC 2.6.1.52). Catalysed by phosphoserine aminotransferase: F506_21060.
(3) O-Phospho-L-serine => L-Serine. O-Phospho-L-serine + H2O <=> L-Serine + Orthophosphate (R00582, EC 3.1.3.3). Catalysed by phosphoserine phosphatase: F506_10585.

Formaldehyde assimilation, serine pathway (module M00346, partly present)
(1) Glycine => L-Serine. 5,10-Methylenetetrahydrofolate + Glycine + H2O <=> Tetrahydrofolate + L-Serine (R00945, EC 2.1.2.1). Catalysed by glycine hydroxymethyltransferase: glyA (F506_21125).
(2) L-Serine => Hydroxypyruvate. L-Serine + Glyoxylate <=> Hydroxypyruvate + Glycine (R00588, EC 2.6.1.45). Catalysed by alanine-glyoxylate transaminase / serine-glyoxylate transaminase / serine-pyruvate transaminase: F506_15510.
(3) Hydroxypyruvate => D-Glycerate. Reaction R01388. No gene is listed for this step.
(4) D-Glycerate => 2-Phospho-D-glycerate. D-Glycerate + ATP <=> 2-Phospho-D-glycerate + ADP (R08572, EC 2.7.1.165). Catalysed by glycerate 2-kinase: F506_08825.
(5) 2-Phospho-D-glycerate <=> Phosphoenolpyruvate. Reaction R00658. No gene is listed for this step.
(6) Phosphoenolpyruvate => Oxaloacetate. Orthophosphate + Oxaloacetate <=> H2O + Phosphoenolpyruvate + CO2 (R00345, EC 4.1.1.31). Catalysed by phosphoenolpyruvate carboxylase: F506_09170.
(7) Oxaloacetate => (S)-Malate. (S)-Malate + NAD+ <=> Oxaloacetate + NADH + H+ (R00342, EC 1.1.1.37). Catalysed by malate dehydrogenase: F506_10795.
(8) (S)-Malate => L-Malyl-CoA. Reaction R01256. No gene is listed for this step.
(9) L-Malyl-CoA => Glyoxylate. Reaction R00473. No gene is listed for this step.
(10) Glyoxylate => Glycine. Reaction R00588 (F506_15510), as in step 2 of module M00346.

Formaldehyde assimilation, xylulose monophosphate pathway (module M00344, partly present)
(1) Formaldehyde => Glycerone. Reaction R01440. No gene is listed for this step.
(2) Glycerone => Glycerone phosphate. Reaction R01011. No gene is listed for this step.
(3) Glycerone phosphate <=> D-Fructose 1,6-bisphosphate. D-Fructose 1,6-bisphosphate <=> Glycerone phosphate + D-Glyceraldehyde 3-phosphate (R01068, EC 4.1.2.13). Catalysed by fructose-bisphosphate aldolase, class II: F506_06655.
(4) D-Fructose 1,6-bisphosphate => D-Fructose 6-phosphate. D-Fructose 1,6-bisphosphate + H2O <=> D-Fructose 6-phosphate + Orthophosphate (R00762, EC 3.1.3.11). Catalysed by fructose-1,6-bisphosphatase I: F506_07545.

Further reactions
- Acetate <=> Acetyl phosphate. ATP + Acetate <=> ADP + Acetyl phosphate (R00315, EC 2.7.2.1). Catalysed by acetate kinase: F506_13055.
- Acetyl phosphate <=> Acetyl-CoA. Acetyl-CoA + Orthophosphate <=> CoA + Acetyl phosphate (R00230, EC 2.3.1.8). Catalysed by phosphate acetyltransferase: F506_13050.
- Acetate <=> Acetyl-CoA. ATP + Acetate + CoA <=> AMP + Diphosphate + Acetyl-CoA (R00235, EC 6.2.1.1). Catalysed by acetyl-CoA synthetase: F506_05995, F506_09885.
- (2R)-3-Sulfolactate => 3-Sulfopyruvate. (2R)-3-Sulfolactate + NAD+ <=> 3-Sulfopyruvate + NADH + H+ (R07136, EC 1.1.1.37). Catalysed by malate dehydrogenase: F506_10795.
- L-Serine => 5,10-Methylenetetrahydromethanopterin. L-Serine + 5,6,7,8-Tetrahydromethanopterin <=> 5,10-Methylenetetrahydromethanopterin + Glycine + H2O (R09099, EC 2.1.2.1). Catalysed by glycine hydroxymethyltransferase: glyA.
- 2-Phospho-D-glycerate <=> 3-Phospho-D-glycerate (R01518, EC 5.4.2.11). Catalysed by 2,3-bisphosphoglycerate-dependent phosphoglycerate mutase: gpmA (F506_21415); 2,3-bisphosphoglycerate-dependent phosphoglycerate mutase: F506_00885.
- Formate => CO2. Formate + NAD+ <=> H+ + CO2 + NADH (R00519, EC 1.17.1.9). Catalysed by formate dehydrogenase major subunit: F506_17310; formate dehydrogenase iron-sulfur subunit: F506_17315; formate dehydrogenase subunit delta: F506_17300; formate dehydrogenase subunit gamma: F506_17320.
- Pyruvate => Phosphoenolpyruvate. ATP + Pyruvate + H2O <=> AMP + Phosphoenolpyruvate + Orthophosphate (R00199, EC 2.7.9.2). Catalysed by pyruvate, water dikinase: F506_11760.
- S-(Hydroxymethyl)glutathione => S-Formylglutathione. S-(Hydroxymethyl)glutathione + NAD+ <=> S-Formylglutathione + NADH + H+ (R06983, EC 1.1.1.284). Catalysed by S-(hydroxymethyl)glutathione dehydrogenase / alcohol dehydrogenase: F506_15950.
- S-Formylglutathione => Formate. S-Formylglutathione + H2O <=> Formate + Glutathione (R00527, EC 3.1.2.12). Catalysed by S-formylglutathione hydrolase: F506_15945.

Compounds on the reference map, across all species
CO2; Pyruvate; Acetyl-CoA; Acetate; Oxaloacetate; Glycine; Glyoxylate; Formate; L-Serine; Formaldehyde; Phosphoenolpyruvate; L-Tyrosine; D-Fructose 6-phosphate; Tetrahydrofolate; Glycerone phosphate; D-Glyceraldehyde 3-phosphate; Methanol; 5,10-Methylenetetrahydrofolate; (S)-Malate; Hydroxypyruvate; Glycerone; 3-Phospho-D-glycerate; D-Ribulose 5-phosphate; Methylamine; Acetyl phosphate; D-Xylulose 5-phosphate; CO; D-Glycerate; 2-Oxoadipate; D-Fructose 1,6-bisphosphate; Tyramine; Dimethylamine; Trimethylamine; Sulfoacetaldehyde; 2-Phospho-D-glycerate; Methanofuran; Coenzyme F420; Formylmethanofuran; O-Phospho-L-serine; S-Formylglutathione; N-Methyl-L-glutamate; Reduced coenzyme F420; Trimethylamine N-oxide; 5,6,7,8-Tetrahydromethanopterin; 5-Formyl-5,6,7,8-tetrahydromethanopterin; Methane; 3-Phosphonooxypyruvate; Coenzyme M; 2-(Methylthio)ethanesulfonate; 5,10-Methenyltetrahydromethanopterin; L-Malyl-CoA; 5,10-Methylenetetrahydromethanopterin; 5-Methyl-5,6,7,8-tetrahydromethanopterin; Coenzyme B; 5-Amino-6-(1-D-ribitylamino)uracil; Coenzyme M 7-mercaptoheptanoylthreonine-phosphate heterodisulfide; 3-Sulfopyruvate; D-arabino-Hex-3-ulose 6-phosphate; (2R)-O-Phospho-3-sulfolactate; (2R)-3-Sulfolactate; S-(Hydroxymethyl)glutathione; (R)-(Homo)2-citrate; 2-Oxopimelate; 2-Oxosuberate; 7-Oxoheptanoic acid; 7-Mercaptoheptanoic acid; 7-Mercaptoheptanoylthreonine; (-)-threo-Iso(homo)2-citrate; (R)-(Homo)3-citrate; (-)-threo-Iso(homo)3-citrate; 5-Methyl-H4SPT; Tetrahydrosarcinapterin; Coenzyme F420-3; Coenzyme F420-1; Coenzyme F420-0; 7,8-Didemethyl-8-hydroxy-5-deazariboflavin; (2S)-Lactyl-2-diphospho-5'-guanosine; (2S)-2-Phospholactate; cis-(Homo)2-aconitate; cis-(Homo)3-aconitate; gamma-Glutamyltyramine; (5-Formylfuran-3-yl)methyl phosphate; [5-(Aminomethyl)furan-3-yl]methyl phosphate; [5-(Aminomethyl)furan-3-yl]methyl diphosphate; (4-{4-[2-(gamma-L-Glutamylamino)ethyl]phenoxymethyl}furan-2-yl)methanamine; 5-Amino-5-(4-hydroxybenzyl)-6-(D-ribitylimino)-5,6-dihydrouracil; Dehydro coenzyme F420-0; Enolpyruvoyl-2-diphospho-5'-guanosine

Modules complete in this genome
- Serine biosynthesis, glycerate-3P => serine (M00020)

Related pathways
- Glycolysis / Gluconeogenesis; Pentose phosphate pathway; Glycine, serine and threonine metabolism; Lysine biosynthesis; Glyoxylate and dicarboxylate metabolism; Other carbon fixation pathways; Riboflavin metabolism; Folate biosynthesis; Nitrogen metabolism; Sulfur metabolism
